Ubiquinone and other terpenoid-quinone biosynthesis in Lactobacillus animalis ERR2221125
Subsystem of AGORA2 Lactobacillus animalis ERR2221125, a genome-scale metabolic model of Lactobacillus animalis ERR2221125, version 2.01. It holds 15 reactions and 2 genes.
Reactions are grouped by the subsystem they have in other AGORA2 strains.

- 4-hydroxybenzoate + all-trans-Octaprenyl diphosphate → 3-Octaprenyl-4-hydroxybenzoate + Diphosphate in the cytoplasm. Hydroxybenzoate octaprenyltransferase (EC 2.5.1.39), no gene assigned.
- 3-Octaprenyl-4-hydroxybenzoate + proton → 2-Octaprenylphenol + Carbon dioxide in the cytoplasm. Octaprenyl-hydroxybenzoate decarboxylase (EC 4.1.1.-), no gene assigned.
- 2-Octaprenylphenol + 2 ATP + 3 Water + Nicotinamide adenine dinucleotide → 2-Octaprenyl-6-hydroxyphenol + 2 ADP + 3 proton + Nicotinamide adenine dinucleotide - reduced + 2 hydrogenphosphate in the cytoplasm. 2-Octaprenylphenol hydroxylase (anaerobic), no gene assigned.
- 2-Octaprenyl-6-hydroxyphenol + S-Adenosyl-L-methionine → 2-Octaprenyl-6-methoxyphenol + S-Adenosyl-L-homocysteine + proton in the cytoplasm. 2-octaprenyl-6-hydroxyphenol methylase (EC 2.1.1.222, 2.1.1.64), no gene assigned.
- 2-Octaprenyl-6-methoxyphenol + 2 ATP + 3 Water + Nicotinamide adenine dinucleotide → 2-Octaprenyl-6-methoxy-1,4-benzoquinol + 2 ADP + 3 proton + Nicotinamide adenine dinucleotide - reduced + 2 hydrogenphosphate in the cytoplasm. 2-octaprenyl-6-methoxyphenol hydroxylase (anaerobic) (EC 1.14.13.-), no gene assigned.
- 2-Octaprenyl-6-methoxy-1,4-benzoquinol + S-Adenosyl-L-methionine → 2-Octaprenyl-3-methyl-6-methoxy- 1,4-benzoquinol + S-Adenosyl-L-homocysteine + proton in the cytoplasm. 2-Octaprenyl-6-methoxy-benzoquinol methylase (EC 2.1.1.201), no gene assigned.
- 2-Octaprenyl-3-methyl-6-methoxy- 1,4-benzoquinol + 2 ATP + 3 Water + Nicotinamide adenine dinucleotide → 2-Octaprenyl-3-methyl-5-hydroxy-6-methoxy-1,4-benzoquinol + 2 ADP + 3 proton + Nicotinamide adenine dinucleotide - reduced + 2 hydrogenphosphate in the cytoplasm. 2-Octaprenyl-3-methyl-6-methoxy-1,4-benzoquinol hydroxylase (anaerobic) (EC 1.14.13.-), no gene assigned.
- 2-Octaprenyl-3-methyl-5-hydroxy-6-methoxy-1,4-benzoquinol + S-Adenosyl-L-methionine → S-Adenosyl-L-homocysteine + proton + Ubiquinol-8 in the cytoplasm. 3-Dimethylubiquinonol 3-methyltransferase (EC 2.1.1.64), no gene assigned.
- S-Adenosyl-L-homocysteine + proton + Menaquinone 7 → 2-Demethylmenaquinone 7 + S-Adenosyl-L-methionine in the cytoplasm. S-adenosylmethione:2-demthylmenaquinone methyltransferase (menaquinone 7), reversed (EC 2.1.1.163), no gene assigned.
- 2-Demethylmenaquinone 7 + Carbon dioxide + Nicotinamide adenine dinucleotide - reduced + Diphosphate → 1,4-Dihydroxy-2-naphthoate + all-trans-Heptaprenyl diphosphate + Nicotinamide adenine dinucleotide in the cytoplasm. 1,4-dihydroxy-2-naphthoate polyprenyltransferase (EC 2.5.1.74), no gene assigned.
- 1,4-Dihydroxy-2-naphthoate + proton + all-trans-Octaprenyl diphosphate → 2-Demethylmenaquinol 8 + Carbon dioxide + Diphosphate in the cytoplasm. 1,4-dihydroxy-2-naphthoate octaprenyltransferase (EC 2.5.1.74), no gene assigned.
- 2-Demethylmenaquinone 8 + S-Adenosyl-L-methionine → S-Adenosyl-L-homocysteine + proton + Menaquinone 8 in the cytoplasm. S-adenosylmethione:2-demthylmenaquinone methyltransferase (menaquinone 8), no gene assigned.
- ATP + Coenzyme A + o-Succinylbenzoate → AMP + Diphosphate + O-Succinylbenzoyl-CoA in the cytoplasm. o-succinylbenzoate-CoA ligase (EC 6.2.1.26), encoded by ERR2221125.contigs.RAST.CDS.1189.
- proton + O-Succinylbenzoyl-CoA → 1,4-Dihydroxy-2-naphthoyl-CoA + Water in the cytoplasm. 1,4-dihydroxy-2-naphthoyl-CoA synthase, encoded by ERR2221125.contigs.RAST.CDS.1190.
- O-Succinylbenzoyl-CoA → Coenzyme A + 1,4-Dihydroxy-2-naphthoate in the cytoplasm. naphthoate synthase (EC 4.1.3.36), encoded by ERR2221125.contigs.RAST.CDS.1190.